Organism: Cucumis sativus
Source: MapMan bin assignment (MapMan store resource 536)

Genes assigned to this bin (2):
- csav3_1g038920
- csav3_2g019580

MapMan bin: Protein biosynthesis > ribosome biogenesis > large ribosomal subunit (LSU) > LSU processome > 60S ribosomal subunit cytoplasmic maturation > ribosome assembly factor (eIF6)
Identifier: 17.1.2.2.3.8
Parent bin: Protein biosynthesis > ribosome biogenesis > large ribosomal subunit (LSU) > LSU processome > 60S ribosomal subunit cytoplasmic maturation
